Organism: Rattus norvegicus (translated from human by orthology)
Evidence: text mining, prediction, high-throughput screens or automatic expansion of pathway diagrams; not curated as such by hand

Text-mined or predicted regulation:
1. Transcription factors without a cited paper, each regulates transcription of [this gene product]: A0A8I5ZMQ8 [ARACNe-GTEx, PAZAR, DoRothEA confidence D]; E2f4, Ets1, Hnf4a [PAZAR, DoRothEA confidence D]

Target: Prim1
Identifier: A0A8I6AML7